Path2Models BMID000000141783: genome-scale metabolic model of Vibrio sp. (strain Ex25)
Generated automatically from KEGG and MetaCyc with the SuBliMinaL Toolbox for the Path2Models project (PMID 24180668). The file also holds 2059 placeholder transport steps without genes, one for each metabolite, which are not listed.

The model has 2145 reactions, 4053 metabolites and 1905 genes. Metabolites by compartment: intracellular 2010, extracellular 2010, biomass 33.
The model assigns no subsystems; reactions are grouped by the KEGG pathway of their KEGG reaction, so a group may be only a fragment of its pathway. Arrows are two-way because the pipeline did not curate directions.

Subsystems (reactions, genes):
- Reactions with no subsystem: 867, 655
- Purine metabolism: 96, 151
- Pyrimidine metabolism: 79, 92
- Arginine and proline metabolism: 60, 87
- Glycine, serine and threonine metabolism: 45, 84
- Amino sugar and nucleotide sugar metabolism: 43, 67
- Pyruvate metabolism: 42, 101
- Glycolysis / Gluconeogenesis: 39, 76
- Porphyrin and chlorophyll metabolism: 37, 49
- Cysteine and methionine metabolism: 35, 52
- Fatty acid degradation: 34, 29
- Alanine, aspartate and glutamate metabolism: 34, 73
- Ubiquinone and other terpenoid-quinone biosynthesis: 33, 35
- Phenylalanine, tyrosine and tryptophan biosynthesis: 32, 45
- Butanoate metabolism: 31, 57
- Glycerophospholipid metabolism: 31, 45
- Glyoxylate and dicarboxylate metabolism: 30, 53
- Fatty acid biosynthesis: 30, 26
- Folate biosynthesis: 29, 29
- Methane metabolism: 28, 72
- Carbon fixation pathways in prokaryotes: 28, 75
- One carbon pool by folate: 27, 29
- Citrate cycle (TCA cycle): 26, 49
- Propanoate metabolism: 25, 35
- Fatty acid elongation: 25, 15
- Pentose phosphate pathway: 24, 47
- Valine, leucine and isoleucine degradation: 24, 44
- Valine, leucine and isoleucine biosynthesis: 24, 29
- Galactose metabolism: 23, 19
- Starch and sucrose metabolism: 22, 32
- Aminoacyl-tRNA biosynthesis: 22, 52
- Terpenoid backbone biosynthesis: 21, 29
- Lipopolysaccharide biosynthesis: 21, 34
- Nicotinate and nicotinamide metabolism: 21, 36
- Carbon fixation in photosynthetic organisms: 20, 44
- Nitrogen metabolism: 20, 45
- Pantothenate and CoA biosynthesis: 20, 37
- Histidine metabolism: 20, 32
- Phenylalanine metabolism: 20, 30
- Glutathione metabolism: 18, 25
- Benzoate degradation: 18, 23
- Vitamin B6 metabolism: 18, 15
- Glycerolipid metabolism: 16, 33
- Lysine biosynthesis: 16, 33
- Biotin metabolism: 16, 22
- Fructose and mannose metabolism: 15, 30
- Tyrosine metabolism: 15, 26
- Sulfur metabolism: 14, 23
- Peptidoglycan biosynthesis: 14, 20
- Thiamine metabolism: 13, 17
- Lysine degradation: 12, 13
- alpha-Linolenic acid metabolism: 12, 15
- Riboflavin metabolism: 12, 21
- Biosynthesis of unsaturated fatty acids: 11, 21
- Tryptophan metabolism: 10, 15
- beta-Alanine metabolism: 10, 13
- Selenocompound metabolism: 9, 14
- Inositol phosphate metabolism: 8, 7
- Pentose and glucuronate interconversions: 7, 13
- Cyanoamino acid metabolism: 7, 13
- Taurine and hypotaurine metabolism: 7, 19
- D-Glutamine and D-glutamate metabolism: 7, 26
- Chlorocyclohexane and chlorobenzene degradation: 7, 4
- Geraniol degradation: 6, 9
- C5-Branched dibasic acid metabolism: 6, 17
- Chloroalkane and chloroalkene degradation: 6, 7
- Steroid degradation: 6, 1
- Tropane, piperidine and pyridine alkaloid biosynthesis: 5, 9
- Xylene degradation: 5, 5
- Streptomycin biosynthesis: 5, 7
- Arachidonic acid metabolism: 5, 6
- Lipoic acid metabolism: 5, 3
- Ascorbate and aldarate metabolism: 4, 9
- Dioxin degradation: 4, 5
- Phosphonate and phosphinate metabolism: 4, 6
- Ether lipid metabolism: 4, 1
- Toluene degradation: 4, 4
- Phenylpropanoid biosynthesis: 4, 1
- Aminobenzoate degradation: 3, 5
- Biosynthesis of siderophore group nonribosomal peptides: 3, 3
- Glucosinolate biosynthesis: 3, 4
- Penicillin and cephalosporin biosynthesis: 3, 4
- Styrene degradation: 3, 5
- Nitrotoluene degradation: 3, 6
- Limonene and pinene degradation: 3, 4
- Caprolactam degradation: 3, 5
- Synthesis and degradation of ketone bodies: 2, 7
- Novobiocin biosynthesis: 2, 6
- Isoquinoline alkaloid biosynthesis: 2, 4
- Fluorobenzoate degradation: 2, 1
- D-Alanine metabolism: 2, 5
- Polyketide sugar unit biosynthesis: 2, 4
- Sphingolipid metabolism: 2, 4
- Naphthalene degradation: 2, 3
- Butirosin and neomycin biosynthesis: 2, 3
- Primary bile acid biosynthesis: 2, 2
- Glycosphingolipid biosynthesis - ganglio series: 2, 2
- Retinol metabolism: 2, 1
- Glycosaminoglycan degradation: 2, 2
- Polycyclic aromatic hydrocarbon degradation: 1, 2
- Benzoxazinoid biosynthesis: 1, 4
- Biosynthesis of vancomycin group antibiotics: 1, 2
- Tetracycline biosynthesis: 1, 4
- Aflatoxin biosynthesis: 1, 4
- Biosynthesis of type II polyketide products: 1, 1
- Linoleic acid metabolism: 1, 1
- Zeatin biosynthesis: 1, 1
- Biosynthesis of ansamycins: 1, 1
- Ethylbenzene degradation: 1, 2
- Drug metabolism - other enzymes: 1, 1
- Atrazine degradation: 1, 2
- Bisphenol degradation: 1, 1

Biomass reaction BIOMASS_REACTION: glycine + L-tyrosine zwitterion + L-aspartate(1-) + L-lysinium(1+) + L-threonine zwitterion + L-isoleucine zwitterion + L-leucine zwitterion + L-valine zwitterion + L-argininium(1+) + L-asparagine zwitterion + glutamate(1-) + L-glutamine zwitterion + L-proline + L-histidine zwitterion + L-alanine zwitterion + L-serine + L-cysteine zwitterion + L-methionine zwitterion + L-phenylalanine + L-tryptophan zwitterion + AMP + GMP(3-) + CMP + UMP(2-) + dAMP + dGMP(2-) + dCMP(2-) + dTMP + glycogen + ATP => ADP + phosphate + biomass